Pathway: Mycolic acid biosynthesis - Stutzerimonas frequens
KEGG pathway psed00074
Organism: Stutzerimonas frequens (Prokaryotes > Bacteria > other Gammaproteobacteria > Stutzerimonas)
Projected from a reference pathway through KEGG orthologs, so not all of it need apply to this organism.
Only part of this genome's gene assignments is listed here.
Class: Metabolism > Lipid metabolism

Reactions
* Malonyl-CoA + Acyl-carrier protein => Malonyl-[acyl-carrier protein]. Malonyl-CoA + Acyl-carrier protein <=> CoA + Malonyl-[acyl-carrier protein] (R01626, EC 2.3.1.39). Catalysed by [acyl-carrier-protein] S-malonyltransferase: fabD (DM292_05640).
* Apo-[acyl-carrier protein] => Acyl-carrier protein. CoA + Apo-[acyl-carrier protein] <=> Adenosine 3',5'-bisphosphate + Acyl-carrier protein (R01625, EC 2.7.8.7). Catalysed by enterobactin synthetase component D / holo-[acyl-carrier protein] synthase: DM292_06330.
